A KEGG organism pathway
Organism: Pseudomonas hefeiensis (Prokaryotes > Bacteria > other Gammaproteobacteria > Pseudomonas)
Genes are placed on KEGG's reference pathway by orthology. The organism may not use every step.

## Reactions
3-Hydroxy-L-kynurenine => 3-Hydroxyanthranilate. 3-Hydroxy-L-kynurenine + H2O <=> 3-Hydroxyanthranilate + L-Alanine (R02668, EC 3.7.1.3). Catalysed by kynureninase: PSH57_01705.
3-Hydroxyanthranilate => Cinnavalininate. 2 3-Hydroxyanthranilate + 4 Oxygen <=> Cinnavalininate + 2 Superoxide + 2 Hydrogen peroxide + 2 H+ (R02670, EC 1.11.1.21, 1.11.1.6). Catalysed by catalase: katE (PSH57_00165), PSH57_09780, katB (PSH57_24825), PSH57_25770; catalase-peroxidase: katG (PSH57_03725).
(Indol-3-yl)acetamide => Indole-3-acetate. (Indol-3-yl)acetamide + H2O <=> Indole-3-acetate + Ammonia (R03096, EC 3.5.1.4). Catalysed by amidase: PSH57_06030, PSH57_12510, PSH57_13940, PSH57_18030.
3-Indoleacetonitrile => Indole-3-acetate. 3-Indoleacetonitrile + 2 H2O <=> Indole-3-acetate + Ammonia (R03093, EC 3.5.5.1). Catalysed by nitrilase: PSH57_15140.
L-Formylkynurenine => Formylanthranilate. L-Formylkynurenine + H2O <=> Formylanthranilate + L-Alanine (R03936, EC 3.7.1.3). Catalysed by kynureninase: PSH57_01705.
L-Kynurenine => Anthranilate. L-Kynurenine + H2O <=> Anthranilate + L-Alanine (R00987, EC 3.7.1.3). Catalysed by kynureninase: PSH57_01705.
3-Hydroxykynurenamine => 4,8-Dihydroxyquinoline. 3-Hydroxykynurenamine + Oxygen <=> 4,8-Dihydroxyquinoline + Ammonia + Hydrogen peroxide (R04907, EC 1.4.3.4). Catalysed by monoamine oxidase: PSH57_26940.
2-Oxoadipate => Glutaryl-CoA. 2-Oxoadipate + CoA + NAD+ <=> Glutaryl-CoA + CO2 + NADH + H+ (R01933, EC 1.2.1.-). Catalysed by dihydrolipoyl dehydrogenase: lpdA (PSH57_07630), lpdA (PSH57_16645); 2-oxoglutarate dehydrogenase E2 component (dihydrolipoamide succinyltransferase): odhB (PSH57_07625).
Glutaryl-CoA => Crotonoyl-CoA. Glutaryl-CoA + Electron-transferring flavoprotein <=> Crotonoyl-CoA + Reduced electron-transferring flavoprotein + CO2 (R02488, EC 1.3.8.6). Catalysed by glutaryl-CoA dehydrogenase: PSH57_00740.
Crotonoyl-CoA => (S)-3-Hydroxybutanoyl-CoA. (S)-3-Hydroxybutanoyl-CoA <=> Crotonoyl-CoA + H2O (R03026, EC 4.2.1.17). Catalysed by enoyl-CoA hydratase: PSH57_14780; 3-hydroxyacyl-CoA dehydrogenase / enoyl-CoA hydratase / 3-hydroxybutyryl-CoA epimerase: PSH57_08275; 3-hydroxyacyl-CoA dehydrogenase / enoyl-CoA hydratase / 3-hydroxybutyryl-CoA epimerase / enoyl-CoA isomerase: fadB (PSH57_09045).
(S)-3-Hydroxybutanoyl-CoA => Acetoacetyl-CoA. (S)-3-Hydroxybutanoyl-CoA + NAD+ <=> Acetoacetyl-CoA + NADH + H+ (R01975, EC 1.1.1.35). Catalysed by 3-hydroxyacyl-CoA dehydrogenase / enoyl-CoA hydratase / 3-hydroxybutyryl-CoA epimerase: PSH57_08275; 3-hydroxyacyl-CoA dehydrogenase / enoyl-CoA hydratase / 3-hydroxybutyryl-CoA epimerase / enoyl-CoA isomerase: fadB.
Acetoacetyl-CoA => Acetyl-CoA. 2 Acetyl-CoA <=> CoA + Acetoacetyl-CoA (R00238, EC 2.3.1.9). Catalysed by acetyl-CoA C-acetyltransferase: PSH57_10120, PSH57_12225, PSH57_14790, PSH57_25335.
5-Hydroxykynurenamine => 4,6-Dihydroxyquinoline. 5-Hydroxykynurenamine + H2O + Oxygen <=> 4,6-Dihydroxyquinoline + Ammonia + Hydrogen peroxide + H2O (R04908, EC 1.4.3.4). Catalysed by monoamine oxidase: PSH57_26940.
Serotonin => 5-Hydroxyindoleacetaldehyde. Serotonin + H2O + Oxygen <=> 5-Hydroxyindoleacetaldehyde + Ammonia + Hydrogen peroxide (R02908, EC 1.4.3.4). Catalysed by monoamine oxidase: PSH57_26940.
Tryptamine => Indole-3-acetaldehyde. Tryptamine + H2O + Oxygen <=> Indole-3-acetaldehyde + Ammonia + Hydrogen peroxide (R02173, EC 1.4.3.4). Catalysed by monoamine oxidase: PSH57_26940.

This pathway is Tryptophan metabolism - Pseudomonas hefeiensis.
KEGG pathway phef00380
Class: Metabolism > Amino acid metabolism
